# Caffeine metabolism - Cyclopterus lumpus (lumpfish)
KEGG pathway clum00232
Organism: Cyclopterus lumpus (lumpfish) (Eukaryotes > Animals > Fishes > other Teleostei)
Derived from the reference map by orthology, which does not show that the pathway is active here.
Class: Metabolism > Biosynthesis of other secondary metabolites

## Reactions
- 1-Methylxanthine => 1-Methyluric acid. 1-Methylxanthine + H2O + Oxygen <=> 1-Methyluric acid + Hydrogen peroxide (R07942, EC 1.17.3.2). Catalysed by xanthine dehydrogenase/oxidase: xdh (117745219).
- 1,3,7-Trimethyluric acid => 3,6,8-Trimethylallantoin. 1,3,7-Trimethyluric acid + Oxygen + 2 H2O <=> 3,6,8-Trimethylallantoin + CO2 + Hydrogen peroxide (R07981, EC 1.7.3.3). Catalysed by urate oxidase: uox (117729665).
- 1,7-Dimethylxanthine <=> 5-Acetylamino-6-formylamino-3-methyluracil (R07940, EC 2.3.1.5). Catalysed by arylamine N-acetyltransferase: 117728759.
- 1,7-Dimethylxanthine => 1,7-Dimethyluric acid. 1,7-Dimethylxanthine + Oxygen + H2O <=> 1,7-Dimethyluric acid + Hydrogen peroxide (R07977, EC 1.17.3.2). Catalysed by xanthine dehydrogenase/oxidase: xdh.
- Theobromine => 3,7-Dimethyluric acid. Theobromine + H2O + Oxygen <=> 3,7-Dimethyluric acid + Hydrogen peroxide (R07978, EC 1.17.3.2). Catalysed by xanthine dehydrogenase/oxidase: xdh.
- 7-Methylxanthine => 7-Methyluric acid. 7-Methylxanthine + Oxygen + H2O <=> 7-Methyluric acid + Hydrogen peroxide (R07979, EC 1.17.3.2). Catalysed by xanthine dehydrogenase/oxidase: xdh.
